Target: Arrb2
Organism: Rattus norvegicus (translated from human by orthology)
Evidence: text mining, prediction, high-throughput screens or automatic expansion of pathway diagrams; not curated as such by hand
Identifier: P29067
Protein name: Beta-arrestin-2

Text-mined or predicted regulation:
- A0A0G2JSI8 induces transcription of Arrb2 [ExTRI; PMID 19167076]
- A6JSG0 induces transcription of Arrb2 [ExTRI; PMID 20708590]
- Transcription factors without a cited paper, each regulates transcription of Arrb2: A0A8I5ZMQ8, E2f4, Egr1, Esr1, Ets1, Fos, Foxa1, Gata2, Gata3, Hnf4a, Tfap2c [PAZAR, DoRothEA confidence D]; Jund [ENCODE-distal]; Myc [RegNetwork, TRED, DoRothEA confidence D]; Nfya, Nfyb [ReMap, DoRothEA confidence D]; Spi1 [ARACNe-GTEx, PAZAR, DoRothEA confidence D]